Organism: Xylaria multiplex. Proteins placed by automatic annotation (unreviewed entries).

Sub-pathway: 4-aminobenzoate from chorismate
Step 1 of 2: aminodeoxychorismate synthase (EC 2.6.1.85). Genes: GQX73_g360 (A0A7C8N0Q6)
  chorismate + L-glutamine = 4-amino-4-deoxychorismate + L-glutamate [RHEA:11672]

Sub-pathway: 7,8-dihydrofolate from 2-amino-4-hydroxy-6-hydroxymethyl-7,8-dihydropteridine diphosphate and 4-aminobenzoate
Step 1 of 2: dihydropteroate synthase (EC 2.5.1.15); 2-amino-4-hydroxy-6-hydroxymethyldihydropteridine diphosphokinase (EC 2.7.6.3); dihydroneopterin aldolase (EC 4.1.2.25). Genes: GQX73_g8676 (A0A7C8IRS0)
  (7,8-dihydropterin-6-yl)methyl diphosphate + 4-aminobenzoate = 7,8-dihydropteroate + diphosphate [RHEA:19949]
  6-hydroxymethyl-7,8-dihydropterin + ATP = (7,8-dihydropterin-6-yl)methyl diphosphate + AMP + H(+) [RHEA:11412]
  7,8-dihydroneopterin = 6-hydroxymethyl-7,8-dihydropterin + glycolaldehyde [RHEA:10540]

Not placed at a step:
Other members. Genes: GQX73_g1459 (A0A7C8NCF7)

Pathway: tetrahydrofolate biosynthesis (cofactor biosynthesis) in Xylaria multiplex.
